# Enzyme classification > EC_6 ligases

Organism: Medicago truncatula
Source: MapMan bin assignment (PLAZA 5.0)

Enzyme classification > EC_6 ligases > EC_6.1 ligase forming carbon-oxygen bond (1):
- Medtr3g077340

Enzyme classification > EC_6 ligases > EC_6.2 ligase forming carbon-sulfur bond (7):
Medtr8g099420 Medtr1g086600 Medtr5g009350 Medtr5g009360 Medtr1g034360 Medtr4g068670 Medtr7g109830

Identifier: 50.6
Parent bin: Enzyme classification
Child terms with annotated genes: Enzyme classification > EC_6 ligases > EC_6.1 ligase forming carbon-oxygen bond (1); Enzyme classification > EC_6 ligases > EC_6.2 ligase forming carbon-sulfur bond (7)
